EMBL GEMs Listeria floridensis FSL S10 1187: Cysteine Metabolism
Organism: Listeria floridensis FSL S10 1187
11 reactions and 9 genes.
The model file names no subsystems; reactions are grouped by the subsystem or pathway that their identifiers have in BiGG, VMH, KEGG or MetaCyc, so a group may be only a fragment of its pathway.

1. Alanyl aminopeptidase (cys-gly), EC 3.4.13.18
   Cys-Gly + H2O -> L-Cysteine + Glycine  (cytosol)
   Genes: WP_036096452.1 or WP_051993548.1

2. Cysteine synthase  Thiosulfate, EC 2.5.1.47, 2.5.1.49, 4.2.99.8
   O-Acetyl-L-serine + Reduced thioredoxin + Thiosulfate <-> Acetate + L-Cysteine + H+ + Sulfite + Oxidized thioredoxin  (cytosol)
   Genes: WP_036097862.1

3. Cysteine desulfurase
   L-Cysteine -> L-Alanine + Sulfur  (cytosol)
   Genes: WP_036096452.1

4. Sulfate adenyltransferase, EC 2.7.7.4
   ATP + GTP + H2O + Sulfate -> Adenosine 5'-phosphosulfate + GDP + Phosphate + Diphosphate  (cytosol)
   Genes: WP_036095895.1

5. Adenylyl-sulfate kinase, EC 2.7.1.25
   Adenosine 5'-phosphosulfate + ATP -> ADP + H+ + 3'-Phosphoadenylyl sulfate  (cytosol)
   Genes: WP_036095710.1

6. Phosphoadenylyl-sulfate reductase (thioredoxin), EC 1.8.4.8
   3'-Phosphoadenylyl sulfate + Reduced thioredoxin -> 2 H+ + Adenosine 3',5'-bisphosphate + Sulfite + Oxidized thioredoxin  (cytosol)
   Genes: WP_036098483.1

7. 3',5'-bisphosphate nucleotidase, EC 3.1.3.7
   H2O + Adenosine 3',5'-bisphosphate -> AMP + Phosphate  (cytosol)

8. Serine O-acetyltransferase, EC 2.3.1.30
   Acetyl-CoA + L-Serine <-> O-Acetyl-L-serine + CoA  (cytosol)
   Genes: WP_036095469.1 or WP_036095784.1 or WP_051993573.1

9. Cysteine synthase, EC 2.5.1.65
   O-Acetyl-L-serine + Hydrogen sulfide -> Acetate + L-Cysteine + H+  (cytosol)
   Genes: WP_036097862.1

10. Cysteine synthase, EC 2.5.1.47, 2.5.1.65
   O-Acetyl-L-serine + Hydrogen sulfide -> Acetate + L-Cysteine  (cytosol)
   Genes: WP_036097862.1

11. O-acetyl-L-serine sulfhydrylase, EC 2.5.1.47
   O-Acetyl-L-serine + Thiosulfate -> Acetate + S-Sulfo-L-cysteine  (cytosol)
   Genes: WP_036097862.1

Genes: WP_036095710.1, WP_036097862.1, WP_036096452.1, WP_051993548.1, WP_036098483.1, WP_036095895.1, WP_036095469.1, WP_036095784.1, WP_051993573.1